RNA processing > messenger ribonucleoparticle (mRNP) export > TREX-2 mRNP trafficking complex > component PCID2/Thp1
Panicum hallii, MapMan bin assignment (PLAZA 5.0)

Identifier: 16.10.2.2
Parent bin: RNA processing > messenger ribonucleoparticle (mRNP) export > TREX-2 mRNP trafficking complex

Genes assigned to this bin (1):
- Pahal.2G254000
